IMP biosynthesis via de novo pathway in Fundulus heteroclitus

Class: Purine metabolism. Proteins placed by automatic annotation (unreviewed entries).

Sub-pathway: 5-amino-1-(5-phospho-D-ribosyl)imidazole from N(2)-formyl-N(1)-(5-phospho-D-ribosyl)glycinamide
Step 2 of 2: phosphoribosylformylglycinamidine cyclo-ligase (EC 6.3.3.1); phosphoribosylamine--glycine ligase (EC 6.3.4.13); phosphoribosylglycinamide formyltransferase 1 (EC 2.1.2.2). Genes: ENSFHEG00000018839.1 (A0A3Q2QYK5)
  2-formamido-N(1)-(5-O-phospho-beta-D-ribosyl)acetamidine + ATP = 5-amino-1-(5-phospho-beta-D-ribosyl)imidazole + ADP + phosphate + H(+) [RHEA:23032]
  5-phospho-beta-D-ribosylamine + glycine + ATP = N(1)-(5-phospho-beta-D-ribosyl)glycinamide + ADP + phosphate + H(+) [RHEA:17453]
  N(1)-(5-phospho-beta-D-ribosyl)glycinamide + (6R)-10-formyltetrahydrofolate = N(2)-formyl-N(1)-(5-phospho-beta-D-ribosyl)glycinamide + (6S)-5,6,7,8-tetrahydrofolate + H(+) [RHEA:15053]

Sub-pathway: 5-amino-1-(5-phospho-D-ribosyl)imidazole-4-carboxamide from 5-amino-1-(5-phospho-D-ribosyl)imidazole-4-carboxylate
Step 2 of 2: adenylosuccinate lyase (EC 4.3.2.2). Genes: ENSFHEG00000005710.1 (A0A3Q2NZ51)
  (2S)-2-[5-amino-1-(5-phospho-beta-D-ribosyl)imidazole-4-carboxamido]succinate = 5-amino-1-(5-phospho-beta-D-ribosyl)imidazole-4-carboxamide + fumarate [RHEA:23920]
  N(6)-(1,2-dicarboxyethyl)-AMP = fumarate + AMP [RHEA:16853]

Sub-pathway: IMP from 5-formamido-1-(5-phospho-D-ribosyl)imidazole-4-carboxamide
Step 1 of 1: IMP cyclohydrolase (EC 3.5.4.10); phosphoribosylaminoimidazolecarboxamide formyltransferase (EC 2.1.2.3). Genes: ENSFHEG00000009878.1 (A0A3Q2P8R0)
  IMP + H2O = 5-formamido-1-(5-phospho-D-ribosyl)imidazole-4-carboxamide [RHEA:18445]
  (6R)-10-formyltetrahydrofolate + 5-amino-1-(5-phospho-beta-D-ribosyl)imidazole-4-carboxamide = 5-formamido-1-(5-phospho-D-ribosyl)imidazole-4-carboxamide + (6S)-5,6,7,8-tetrahydrofolate [RHEA:22192]
  10-formyldihydrofolate + 5-amino-1-(5-phospho-beta-D-ribosyl)imidazole-4-carboxamide = 5-formamido-1-(5-phospho-D-ribosyl)imidazole-4-carboxamide + 7,8-dihydrofolate [RHEA:59144]

Sub-pathway: N(1)-(5-phospho-D-ribosyl)glycinamide from 5-phospho-alpha-D-ribose 1-diphosphate
Step 1 of 2: amidophosphoribosyltransferase (EC 2.4.2.14). Genes: ENSFHEG00000001153.1 (A0A3Q2NNE4)
  5-phospho-beta-D-ribosylamine + L-glutamate + diphosphate = 5-phospho-alpha-D-ribose 1-diphosphate + L-glutamine + H2O [RHEA:14905]

Not placed at a step:
Other members. Genes: ENSFHEG00000023278.1 (A0A3Q2NMR5), ENSFHEG00000001146.1 (A0A3Q2NNC8)
